L-leucine biosynthesis in Brevundimonas lenta

Class: Amino-acid biosynthesis. Proteins placed by automatic annotation (unreviewed entries).

Sub-pathway: L-leucine from 3-methyl-2-oxobutanoate
Step 4 of 4: branched-chain-amino-acid transaminase (EC 2.6.1.42). Genes: ilvE (GGR12_001273, A0A7W6JC79)
  L-valine + 2-oxoglutarate = 3-methyl-2-oxobutanoate + L-glutamate [RHEA:24813]
  L-leucine + 2-oxoglutarate = 4-methyl-2-oxopentanoate + L-glutamate [RHEA:18321]
  L-isoleucine + 2-oxoglutarate = (S)-3-methyl-2-oxopentanoate + L-glutamate [RHEA:24801]
